# Phytohormone action > gibberellin > modification and degradation > gibberellin modification enzyme (ELA)

Organism: Triticum dicoccoides
Source: MapMan bin assignment (PLAZA 5.0)

Genes assigned to this bin (10):
LOC119285592, LOC119286472, LOC119300931, LOC119308451, LOC119367620, TRIDC1AG044990, TRIDC1BG050990, TRIDC2AG012350, TRIDC2BG015140, TRIDC4BG031280

Identifier: 11.6.3.1
Parent bin: Phytohormone action > gibberellin > modification and degradation
